Pathway: Protein export - Luteimonas sp. JM171
KEGG pathway luj03060
Organism: Luteimonas sp. JM171 (Prokaryotes > Bacteria > other Gammaproteobacteria > Luteimonas)
Derived from the reference map by orthology, which does not show that the pathway is active here.
Only part of this genome's gene assignments is listed here.
Class: Genetic Information Processing > Folding, sorting and degradation

[Genes]
- ffs (BGP89_09565): signal recognition particle 4.5S RNA [K01983]
- BGP89_00735: preprotein translocase subunit SecY [K03076]
- tatA (BGP89_05610): sec-independent protein translocase protein TatA [K03116]
